Pathway: Melanogenesis - Equus caballus (horse)
KEGG pathway ecb04916
Organism: Equus caballus (horse) (Eukaryotes > Animals > Mammals > Perissodactyla)
Projected from a reference pathway through KEGG orthologs, so not all of it need apply to this organism.
Class: Organismal Systems > Endocrine system

Cutaneous melanin pigment plays a critical role in camouflage, mimicry, social communication, and protection against harmful effects of solar radiation. Melanogenesis is under complex regulatory control by multiple agents. The most important positive regulator of melanogenesis is the MC1 receptor with its ligands melanocortic peptides. MC1R activates the cyclic AMP (cAMP) response-element binding protein (CREB). Increased expression of MITF and its activation by phosphorylation (P) stimulate the transcription of tyrosinase (TYR), tyrosinase-related protein 1 (TYRP1), and dopachrome tautomerase (DCT), which produce melanin. Melanin synthesis takes place within specialized intracellular organelles named melanosomes. Melanin-containing melanosomes then move from the perinuclear region to the dendrite tips and are transferred to keratinocytes by a still not well-characterized mechanism.

Interactions and regulation (reference wiring, genes placed by orthology):
* POMC activates MC1R.
* MC1R activates GNAS/100050675 [GNAS].
* GNAS/100050675 [GNAS] activates ADCY1 group (ADCY1, ADCY2, ADCY3, ADCY4, ADCY5, ADCY6, ADCY7, ADCY8, ADCY9).
* WNT2B group (WNT2B, WNT2, WNT3, WNT3A, WNT4, WNT5B, WNT5A, WNT6, WNT7B, WNT7A, WNT8B, WNT8A, WNT9A, WNT9B, WNT10B, WNT10A, WNT11, WNT16, WNT1, 111768287 [WNT7]) activates FZD2 group (FZD2, FZD3, FZD4, FZD5, FZD8, FZD6, FZD7, FZD1, FZD10, FZD9) by phosphorylation.
* FZD2 group activates GNAO1/GNAQ by phosphorylation.
* GNAO1/GNAQ activates DVL2/DVL1/DVL3 by phosphorylation.
* DVL2/DVL1/DVL3 inhibits GSK3B.
* GSK3B inhibits CTNNB1 by phosphorylation.
* CTNNB1 activates TCF7 group (TCF7, TCF7L1, TCF7L2, LEF1).
* TCF7 group induces expression of MITF.
* ASIP inhibits MC1R.
* PRKACB/PRKACA activates the complex of EP300/CREBBP + CREB1 group (CREB1, CREB3L4, CREB3L2, CREB3L1, CREB3, CREB3L3) by phosphorylation.
* The complex of EP300/CREBBP + CREB1 group induces expression of MITF.
* KITLG activates KIT.
* KIT activates HRAS group (HRAS, KRAS, NRAS, 100051785 [KRAS]).
* HRAS group activates RAF1.
* RAF1 activates MAP2K1/MAP2K2 by phosphorylation.
* MAP2K1/MAP2K2 activates MAPK1/MAPK3 by phosphorylation.
* MAPK1/MAPK3 activates MITF by phosphorylation.
* MITF induces expression of TYR, TYRP1 and DCT.
* EDN1 activates EDNRB.
* EDNRB activates GNAO1 group (GNAO1, GNAI1, GNAI2, GNAI3).
* GNAO1 group activates PLCB2 group (PLCB2, PLCB1, PLCB3, PLCB4).
* PLCB2 group is linked to CALML5 group (CALML5, CALM1, CALM3, CALM2, CALML6, CALML4, 100070422 [CALM]) via Calcium cation.
* PLCB2 group is linked to PRKCA/PRKCB/PRKCG via Diacylglycerol.
* CALML5 group activates CAMK2G group (CAMK2G, CAMK2A, CAMK2D, CAMK2B).
* PRKCA/PRKCB/PRKCG acts indirectly on PRKACB/PRKACA.
* PRKCB activates TYR by phosphorylation.

Genes:
* POMC (100071524): pro-opiomelanocortin [K05228]
* ASIP (100054335): agouti-signaling protein precursor [K08725]
* MC1R (100136907): melanocyte-stimulating hormone receptor [K04199]
* GNAS (100056464): guanine nucleotide-binding protein G(s) subunit alpha isoform X1 [K04632]
* 100050675: neuroendocrine secretory protein 55 [K04632]
* ADCY1 (100065563): adenylate cyclase type 1 [K08041; EC 4.6.1.1]
* ADCY2 (100071337): adenylate cyclase type 2 isoform X1 [K08042; EC 4.6.1.1]
* ADCY3 (100055961): adenylate cyclase type 3 [K08043; EC 4.6.1.1]
* ADCY4 (100054305): adenylate cyclase type 4 isoform X1 [K08044; EC 4.6.1.1]
* ADCY5 (100070498): adenylate cyclase type 5 [K08045; EC 4.6.1.1]
* ADCY6 (100051295): adenylate cyclase type 6 isoform X2 [K08046; EC 4.6.1.1]
* ADCY7 (100058891): adenylate cyclase type 7 isoform X1 [K08047; EC 4.6.1.1]
* ADCY8 (100057796): adenylate cyclase type 8 isoform X1 [K08048; EC 4.6.1.1]
* ADCY9 (100066046): adenylate cyclase type 9 [K08049; EC 4.6.1.1]
* PRKACB (100052828): cAMP-dependent protein kinase catalytic subunit beta isoform X1 [K04345; EC 2.7.11.11]
* PRKACA (100064302): cAMP-dependent protein kinase catalytic subunit alpha isoform X3 [K04345; EC 2.7.11.11]
* CREB1 (100066388): cyclic AMP-responsive element-binding protein 1 [K05870]
* CREB3L4 (100062307): cyclic AMP-responsive element-binding protein 3-like protein 4 isoform X1 [K09048]
* CREB3L2 (100064828): cyclic AMP-responsive element-binding protein 3-like protein 2 [K09048]
* CREB3L1 (100057002): cyclic AMP-responsive element-binding protein 3-like protein 1 isoform X1 [K09048]
* CREB3 (100067794): LOW QUALITY PROTEIN: cyclic AMP-responsive element-binding protein 3 [K09048]
* CREB3L3 (100063153): cyclic AMP-responsive element-binding protein 3-like protein 3 [K09048]
* EP300 (100055626): histone acetyltransferase p300 isoform X2 [K04498; EC 2.3.1.48]
* CREBBP (100069613): CREB-binding protein isoform X1 [K04498; EC 2.3.1.48]
* MITF (100033918): microphthalmia-associated transcription factor [K09455]
* WNT1 (100058859): proto-oncogene Wnt-1 [K03209]
* WNT2B (100063931): protein Wnt-2b [K00182]
* WNT2 (100056092): protein Wnt-2 precursor [K00182]
* WNT3 (100049880): proto-oncogene Wnt-3 [K00312]
* WNT3A (100061145): protein Wnt-3a [K00312]
* WNT4 (100071678): protein Wnt-4 isoform X1 [K00408]
* WNT5B (100056017): protein Wnt-5b [K00444]
* WNT5A (100059157): protein Wnt-5a isoform X1 [K00444]
* WNT6 (100058824): protein Wnt-6 isoform X1 [K00445]
* WNT7B (100053027): protein Wnt-7b isoform X1 [K00572]
* WNT7A (100055450): protein Wnt-7a [K00572]
* 111768287: wingless-type MMTV integration site family, member 7 [K00572]
* WNT8B (100070360): protein Wnt-8b [K00714]
* WNT8A (100072609): protein Wnt-8a isoform X3 [K00714]
* WNT9A (100061110): protein Wnt-9a isoform X1 [K01064]
* WNT9B (100063730): protein Wnt-9b [K01064]
* WNT10B (100051649): protein Wnt-10b [K01357]
* WNT10A (111773843): protein Wnt-10a [K01357]
* WNT11 (100064184): protein Wnt-11 [K01384]
* WNT16 (100071393): protein Wnt-16 [K01558]
* FZD7 (102147960): frizzled-7 [K02432]
* FZD1 (106783041): frizzled-1 [K02432]
* FZD2 (100050809): frizzled-2 [K02235]
* FZD3 (100054732): frizzled-3 [K02329]
* FZD4 (100050465): frizzled-4 [K02354]
* FZD5 (100146215): frizzled-5 [K02375]
* FZD8 (111771171): LOW QUALITY PROTEIN: frizzled-8 [K02375]
* FZD6 (100056351): frizzled-6 [K02376]
* FZD10 (100062909): frizzled-10 [K02842]
* FZD9 (100061635): frizzled-9 [K02842]
* GNAO1 (100051282): guanine nucleotide-binding protein G(o) subunit alpha isoform X1 [K04534]
* GNAQ (100063136): guanine nucleotide-binding protein G(q) subunit alpha isoform X1 [K04634]
* DVL2 (100061612): segment polarity protein dishevelled homolog DVL-2 isoform X1 [K02353]
* DVL1 (100147200): segment polarity protein dishevelled homolog DVL-1 isoform X1 [K02353]
* DVL3 (100147654): segment polarity protein dishevelled homolog DVL-3 isoform X1 [K02353]
* GSK3B (100061033): glycogen synthase kinase-3 beta isoform X6 [K03083; EC 2.7.11.26]
* CTNNB1 (100055241): catenin beta-1 [K02105]
* TCF7 (100072786): transcription factor 7 isoform X1 [K02620]
* TCF7L1 (100067427): transcription factor 7-like 1 [K04490]
* TCF7L2 (100059146): transcription factor 7-like 2 isoform X1 [K04491]
* LEF1 (100072938): lymphoid enhancer-binding factor 1 isoform X6 [K04492]
* KITLG (100034127): kit ligand precursor [K05461]
* KIT (100009704): mast/stem cell growth factor receptor Kit precursor [K05091; EC 2.7.10.1]
* HRAS (100055481): GTPase HRas isoform X1 [K02833]
* KRAS (100064473): GTPase KRas isoform X1 [K07827]
* 100051785: LOW QUALITY PROTEIN: GTPase KRas-like [K07827]
* NRAS (100059469): GTPase NRas [K07828]
* RAF1 (100051110): RAF proto-oncogene serine/threonine-protein kinase isoform X1 [K04366; EC 2.7.11.1]
* MAP2K1 (100065996): dual specificity mitogen-activated protein kinase kinase 1 isoform X2 [K04368; EC 2.7.12.2]
* MAP2K2 (100063190): dual specificity mitogen-activated protein kinase kinase 2 [K04369; EC 2.7.12.2]
* MAPK1 (100057701): mitogen-activated protein kinase 1 isoform X2 [K04371; EC 2.7.11.24]
* MAPK3 (100066173): mitogen-activated protein kinase 3 [K04371; EC 2.7.11.24]
* TYR (100060227): tyrosinase [K00505; EC 1.14.18.1]
* TYRP1 (100033886): 5,6-dihydroxyindole-2-carboxylic acid oxidase precursor [K00506; EC 1.14.18.-]
* DCT (100058776): L-dopachrome tautomerase [K01827; EC 5.3.3.12]
* EDN1 (100034060): endothelin-1 precursor [K16366]
* EDNRB (100033875): endothelin receptor type B precursor [K04198]
* GNAI1 (100055673): guanine nucleotide-binding protein G(i) subunit alpha-1 [K04630]
* GNAI2 (100062085): guanine nucleotide-binding protein G(i) subunit alpha-2 [K04630]
* GNAI3 (100058238): guanine nucleotide-binding protein G(k) subunit alpha [K04630]
* PLCB2 (100057315): 1-phosphatidylinositol 4,5-bisphosphate phosphodiesterase beta-2 isoform X1 [K05858; EC 3.1.4.11]
* PLCB1 (100051558): 1-phosphatidylinositol 4,5-bisphosphate phosphodiesterase beta-1 isoform X1 [K05858; EC 3.1.4.11]
* PLCB3 (100055407): 1-phosphatidylinositol 4,5-bisphosphate phosphodiesterase beta-3 [K05858; EC 3.1.4.11]
* PLCB4 (100051485): 1-phosphatidylinositol 4,5-bisphosphate phosphodiesterase beta-4 isoform X1 [K05858; EC 3.1.4.11]
* CALML5 (100057133): calmodulin-like protein 5 [K02183]
* CALM1 (100062752): calmodulin-1 [K02183]
* 100070422: calmodulin-like protein 3 [K02183]
* CALM3 (100071150): calmodulin-3 [K02183]
* CALM2 (100629145): calmodulin-2 [K02183]
* CALML6 (100064482): LOW QUALITY PROTEIN: calmodulin-like protein 6 [K02183]
* CALML4 (100052798): calmodulin-like protein 4 isoform X2 [K02183]
* CAMK2G (100064138): calcium/calmodulin-dependent protein kinase type II subunit gamma isoform X13 [K04515; EC 2.7.11.17]
* CAMK2A (100071654): calcium/calmodulin-dependent protein kinase type II subunit alpha isoform X1 [K04515; EC 2.7.11.17]
* CAMK2D (100072618): calcium/calmodulin-dependent protein kinase type II subunit delta isoform X6 [K04515; EC 2.7.11.17]
* CAMK2B (100146368): calcium/calmodulin-dependent protein kinase type II subunit beta isoform X1 [K04515; EC 2.7.11.17]
* PRKCA (100063318): protein kinase C alpha type isoform X1 [K02677; EC 2.7.11.13]
* PRKCB (100069215): protein kinase C beta type isoform X1 [K19662; EC 2.7.11.13]
* PRKCG (100062549): protein kinase C gamma type [K19663; EC 2.7.11.13]

Compounds on the reference map, across all species:
Calcium cation; L-Tyrosine; Diacylglycerol; 3',5'-Cyclic AMP; D-myo-Inositol 1,4,5-trisphosphate; Melanin

Related pathways:
* Tyrosine metabolism; MAPK signaling pathway; Wnt signaling pathway; Melanoma

References:
* Slominski A et al. Melanin pigmentation in mammalian skin and its hormonal regulation. Physiol Rev 84:1155-228 (2004) doi:10.1152/physrev.00044.2003
* Busca R and Ballotti R. Cyclic AMP a key messenger in the regulation of skin pigmentation. Pigment Cell Res 13:60-9 (2000) doi:10.1034/j.1600-0749.2000.130203.x
* Imokawa G. Autocrine and paracrine regulation of melanocytes in human skin and in pigmentary disorders. Pigment Cell Res 17:96-110 (2004) doi:10.1111/j.1600-0749.2003.00126.x
* Wikberg JE et al. New aspects on the melanocortins and their receptors. Pharmacol Res 42:393-420 (2000) doi:10.1006/phrs.2000.0725
* Chin L. The genetics of malignant melanoma: lessons from mouse and man. Nat Rev Cancer 3:559-70 (2003) doi:10.1038/nrc1145
* Miller AJ and Mihm MC Jr. Melanoma. N Engl J Med 355:51-65 (2006) doi:10.1056/NEJMra052166
* Saito H et al. Microphthalmia-associated transcription factor in the Wnt signaling pathway. Pigment Cell Res 16:261-5 (2003) doi:10.1034/j.1600-0749.2003.00039.x
* Imokawa G et al. The role of endothelin-1 in epidermal hyperpigmentation and signaling mechanisms of mitogenesis and melanogenesis. Pigment Cell Res 10:218-28 (1997) PMID:9263329
* Park HY and Gilchrest BA. Signaling pathways mediating melanogenesis. Cell Mol Biol (Noisy-le-grand) 45:919-30 (1999)
* Park HY et al. Protein kinase C-beta activates tyrosinase by phosphorylating serine residues in its cytoplasmic domain. J Biol Chem 274:16470-8 (1999) doi:10.1074/jbc.274.23.16470
* Sturm RA et al. Human pigmentation genes: identification, structure and consequences of polymorphic variation. Gene 277:49-62 (2001) doi:10.1016/S0378-1119(01)00694-1
* Hearing VJ. The melanosome: the perfect model for cellular responses to the environment. Pigment Cell Res 13 Suppl 8:23-34 (2000) doi:10.1034/j.1600-0749.13.s8.7.x
* Molina DM et al. Characterization of an ERK-binding domain in microphthalmia-associated transcription factor and differential inhibition of ERK2-mediated substrate phosphorylation. J Biol Chem 280:42051-60 (2005) doi:10.1074/jbc.M510590200
